Organism: Lotus japonicus
Source: MapMan bin assignment (MapMan store resource 543)

Genes assigned to this bin (2):
- lotjagi1g1v0637100
- lotjagi1g1v0567800

MapMan bin: Photosynthesis > calvin cycle > glyceraldehyde 3-phosphate dehydrogenase (GAPDH) activity > glyceraldehyde 3-phosphate dehydrogenase (GAPDH)
Identifier: 1.2.3.1
Parent bin: Photosynthesis > calvin cycle > glyceraldehyde 3-phosphate dehydrogenase (GAPDH) activity
